L-serine biosynthesis in Pectinatus cerevisiiphilus

Class: Amino-acid biosynthesis. Proteins placed by automatic annotation (unreviewed entries).

Sub-pathway: L-serine from 3-phospho-D-glycerate
Step 1 of 3: phosphoglycerate dehydrogenase (EC 1.1.1.95); 2-oxoglutarate reductase (EC 1.1.1.399). Genes: EDC37_11257 (A0A4R3K5M1)
  (2R)-3-phosphoglycerate + NAD(+) = 3-phosphooxypyruvate + NADH + H(+) [RHEA:12641]
  (R)-2-hydroxyglutarate + NAD(+) = 2-oxoglutarate + NADH + H(+) [RHEA:49612]
Step 2 of 3: phosphoserine transaminase (EC 2.6.1.52). Genes: serC (EDC37_10235, A0A4R3KEE8)
  O-phospho-L-serine + 2-oxoglutarate = 3-phosphooxypyruvate + L-glutamate [RHEA:14329]
  4-(phosphooxy)-L-threonine + 2-oxoglutarate = (R)-3-hydroxy-2-oxo-4-phosphooxybutanoate + L-glutamate [RHEA:16573]
